Organism: Nitrogeniibacter mangrovi M9-3-2, genome GCF_010983895.1 (Betaproteobacteria); 5 of 8 orthologous groups of one pathway present.

- Pgl, 6-phosphogluconolactonase (COG0363; EC 3.1.1.31): G3580_RS04600 (WP_173764149.1, 226 aa)
  6-phospho-D-glucono-1,5-lactone + H2O = 6-phospho-D-gluconate + H(+)
- Rpe, Ribulose-5-phosphate 3-epimerase (COG0036; EC 5.1.3.1): G3580_RS04995 (WP_173764216.1, 233 aa)
  D-ribulose 5-phosphate = D-xylulose 5-phosphate
- RpiA, Ribose 5-phosphate isomerase A (COG0120; EC 5.3.1.6): G3580_RS05695 (WP_173764346.1, 220 aa)
  aldehydo-D-ribose 5-phosphate = D-ribulose 5-phosphate
- TktA, Transketolase (COG0021; EC 2.2.1.1): G3580_RS05655 (WP_173764339.1, 676 aa), G3580_RS06220 (WP_173764441.1, 675 aa)
  D-sedoheptulose 7-phosphate + D-glyceraldehyde 3-phosphate = aldehydo-D-ribose 5-phosphate + D-xylulose 5-phosphate
- TalB, Transaldolase (COG0176; EC 2.2.1.2): G3580_RS11825 (WP_173765756.1, 360 aa)
  D-sedoheptulose 7-phosphate + D-glyceraldehyde 3-phosphate = D-erythrose 4-phosphate + beta-D-fructose 6-phosphate
Not found in this genome: Zwf (COG0364), Gnd (COG0362), RpiB (COG0698)

Pathway or system: Pentose phosphate pathway.
